# Vesicle trafficking > ER export trafficking > vesicle tethering > TRAPP-I tethering complex > component TRAPPC5/TRS31

Organism: Populus trichocarpa
Source: MapMan bin assignment (PLAZA 5.0)

Genes assigned to this bin (2):
- LOC7485227 (uncharacterized LOC7485227)
- LOC7493406 (uncharacterized LOC7493406)

Identifier: 22.1.3.1.5
Parent bin: Vesicle trafficking > ER export trafficking > vesicle tethering > TRAPP-I tethering complex
